Organism: Citreimonas salinaria. Proteins placed by automatic annotation (unreviewed entries).

Sub-pathway: L-ectoine from L-aspartate 4-semialdehyde
Step 1 of 3: diaminobutyrate--2-oxoglutarate transaminase (EC 2.6.1.76). Genes: SAMN05444340_103305 (A0A1H3H9A2)
  L-2,4-diaminobutanoate + 2-oxoglutarate = L-aspartate 4-semialdehyde + L-glutamate [RHEA:11160]
Step 2 of 3: diaminobutyrate acetyltransferase (EC 2.3.1.178). Genes: ectA (SAMN05444340_103304, A0A1H3H8U7)
  L-2,4-diaminobutanoate + acetyl-CoA = (2S)-4-acetamido-2-aminobutanoate + CoA + H(+) [RHEA:16901]
Step 3 of 3: ectoine synthase (EC 4.2.1.108). Genes: ectC (SAMN05444340_103306, A0A1H3H950)
  (2S)-4-acetamido-2-aminobutanoate = L-ectoine + H2O [RHEA:17281]

Pathway: ectoine biosynthesis (amine and polyamine biosynthesis) in Citreimonas salinaria.
